Sesquiterpenoid and triterpenoid biosynthesis in Mycobacterium farcinogenes
Subsystem of 1802.11 (emmamglass/ProbioticsAndWomensHealth), a genome-scale metabolic model of Mycobacterium farcinogenes. It holds 6 reactions and 4 genes.
The model file names no subsystems; reactions are grouped by the subsystem or pathway that their identifiers have in BiGG, VMH, KEGG or MetaCyc, so a group may be only a fragment of its pathway.
The model names genes by KEGG entries, such as sco:SCO5223. These are probably homologs, not this organism's own genes.

1. (+)-Epi-Isozizaene,Nadph:Oxygen Oxidoreductase (5S-Hydroxylating) (rxn15821_c), EC 1.14.13.106
   epi-Isozizaene + NADPH + O2 + H+ <=> (5S)-Albaflavenol + H2O + NADP  (cytosol)
   Genes: sco:SCO5223 or sfk:KY5_5349 or sky:D0C37_09630

2. (5S)-Albaflavenol,Nadph:Oxygen 5-Oxidoreductase (rxn15822_c), EC 1.14.13.106
   NADPH + O2 + H+ + (5S)-Albaflavenol <=> Albaflavenone + 2 H2O + NADP  (cytosol)
   Genes: sco:SCO5223 or sfk:KY5_5349 or sky:D0C37_09630

3. (5R)-Albaflavenol,Nadph:Oxygen 5-Oxidoreductase (rxn15824_c), EC 1.14.13.106
   NADPH + O2 + H+ + (5R)-Albaflavenol <=> 2 H2O + NADP + Albaflavenone  (cytosol)
   Genes: sco:SCO5223 or sfk:KY5_5349 or sky:D0C37_09630

4. (+)-Epi-Isozizaene,Nadph:Oxygen Oxidoreductase (5R-Hydroxylating) (rxn15823_c), EC 1.14.13.106
   NADPH + O2 + H+ + epi-Isozizaene <=> (5R)-Albaflavenol + H2O + NADP  (cytosol)
   Genes: sco:SCO5223 or sfk:KY5_5349 or sky:D0C37_09630

5. (2E,6E)-Farnesyl-Diphosphate Diphosphate-Lyase [(E)-Beta-Farnesene-Forming] (rxn14215_c), EC 4.2.3.47
   Farnesyldiphosphate => beta-Farnesene + PPi + H+  (cytosol)
   Genes: sco:SCO5223 or sfk:KY5_5349 or sky:D0C37_09630

6. Pentalenene,Nadph:Oxygen 13-Oxidoreductase (rxn16655_c), EC 1.14.13.133
   Pentalenene + 2 NADPH + 2 O2 + 2 H+ <=> (1R,3aR,5aS,8aR)-1,7,7-trimethyl-1,2,3,3a,5a,6,7,8-octahydrocyclopenta[c]pentalene-4-carbaldehyde + 3 H2O + 2 NADP  (cytosol)
   Genes: sma:SAVERM_2999

Genes: sco:SCO5223, sfk:KY5_5349, sky:D0C37_09630, sma:SAVERM_2999